One subsystem of EMBL GEMs Luteimonas tolerans UM1, a genome-scale metabolic model of Luteimonas tolerans UM1: 54 reactions and 3 genes.
The model file names no subsystems; reactions are grouped by the subsystem or pathway that their identifiers have in BiGG, VMH, KEGG or MetaCyc, so a group may be only a fragment of its pathway.

1. LalaDgluMdap (tripeptide) transport via diffusion (extracellular to periplasm)
   L-alanine-D-glutamate-meso-2,6-diaminoheptanedioate [extracellular space] <=> L-alanine-D-glutamate-meso-2,6-diaminoheptanedioate [periplasm]

2. Acetate transport via diffusion (extracellular to periplasm)
   Acetate [extracellular space] <=> Acetate [periplasm]
   Genes: WP_083688333.1

3. L-alanine transport via diffusion (extracellular to periplasm)
   L-Alanine [extracellular space] <=> L-Alanine [periplasm]

4. GlcNAc-anhMurNAc transport via diffusion (extracellular to periplasm)
   N-Acetyl-D-glucosamine(anhydrous)N-Acetylmuramic acid [extracellular space] <=> N-Acetyl-D-glucosamine(anhydrous)N-Acetylmuramic acid [periplasm]

5. L-asparagine transport via diffusion (extracellular to periplasm)
   L-Asparagine [extracellular space] <=> L-Asparagine [periplasm]

6. Arsenite transport via diffusion (extracellular to periplasm)
   Arsenite [extracellular space] <=> Arsenite [periplasm]

7. Butanesulfonate transport via diffusion (extracellular to periplasm)
   Butanesulfonate [extracellular space] <=> Butanesulfonate [periplasm]
   Genes: WP_083688333.1

8. Butyrate transport via diffusion (extracellular to periplasm)
   Butyrate (n-C4:0) [extracellular space] <=> Butyrate (n-C4:0) [periplasm]
   Genes: WP_083688333.1

9. Calcium (Ca+2) transport via diffusion (extracellular to periplasm), EC 3.6.3.8
   Calcium [extracellular space] <=> Calcium [periplasm]
   Genes: WP_083688333.1

10. Cadmium (Cd+2) transport via diffusion (extracellular to periplasm)
   Cadmium [extracellular space] <=> Cadmium [periplasm]
   Genes: WP_083688333.1

11. Chloride (Cl-1) transport via diffusion (extracellular to periplasm)
   Chloride [extracellular space] <=> Chloride [periplasm]
   Genes: WP_083688333.1

12. CO2 transport via diffusion (extracellular to periplasm)
   CO2 [extracellular space] <=> CO2 [periplasm]
   Genes: WP_083688333.1

13. Cobalt (Co+2) transport via diffusion (extracellular to periplasm)
   Co2+ [extracellular space] <=> Co2+ [periplasm]
   Genes: WP_083688333.1

14. Copper (Cu+2) transport via diffusion (extracellular to periplasm)
   Cu2+ [extracellular space] <=> Cu2+ [periplasm]
   Genes: WP_083688333.1

15. Copper (Cu+1) transport via diffusion (extracellular to periplasm)
   Cu+ [extracellular space] <=> Cu+ [periplasm]
   Genes: WP_083688333.1

16. L-cysteine transport via diffusion (extracellular to periplasm)
   L-Cysteine [extracellular space] <=> L-Cysteine [periplasm]

17. D-Alanine transport via diffusion (extracellular to periplasm)
   D-Alanine [extracellular space] <=> D-Alanine [periplasm]

18. Decanoate transport via diffusion (extracellular to periplasm)
   Decanoate (n-C10:0) [extracellular space] <=> Decanoate (n-C10:0) [periplasm]

19. Ethanol transport via diffusion (extracellular to periplasm)
   Ethanol [extracellular space] <=> Ethanol [periplasm]
   Genes: WP_083688333.1

20. Iron (II) transport via diffusion (extracellular to periplasm)
   Fe2+ [extracellular space] <=> Fe2+ [periplasm]
   Genes: WP_083688333.1

21. Iron (III) transport via diffusion (extracellular to periplasm)
   Fe3+ [extracellular space] <=> Fe3+ [periplasm]
   Genes: WP_083688333.1

22. Formate transport via diffusion (extracellular to periplasm)
   Formate [extracellular space] <=> Formate [periplasm]
   Genes: WP_083688333.1

23. Fumarate transport via diffusion (extracellular to periplasm)
   Fumarate [extracellular space] <=> Fumarate [periplasm]

24. D-gluconate transport via diffusion (extracellular to periplasm)
   D-Gluconate [extracellular space] <=> D-Gluconate [periplasm]

25. D-glucuronat transport via diffusion (extracellular to periplasm)
   D-Glucuronate [extracellular space] <=> D-Glucuronate [periplasm]
   Genes: WP_083688333.1

26. Glycerol transport via diffusion (extracellular to periplasm)
   Glycerol [extracellular space] <=> Glycerol [periplasm]
   Genes: WP_083688333.1

27. Glycine transport via diffusion (extracellular to periplasm)
   Glycine [extracellular space] <=> Glycine [periplasm]

28. H2O transport via diffusion (extracellular to periplasm)
   H2O [extracellular space] <=> H2O [periplasm]
   Genes: WP_076587211.1 or WP_083688333.1 or WP_083688479.1 (can also be spontaneous)

29. Hydrogen transport via diffusion (extracellular to periplasm)
   H2 [extracellular space] <=> H2 [periplasm]
   Genes: WP_083688333.1

30. Proton transport via diffusion (extracellular to periplasm)
   H+ [extracellular space] <=> H+ [periplasm]
   Genes: WP_083688333.1

31. Hypoxanthine transport via diffusion (extracellular to periplasm)
   Hypoxanthine [extracellular space] <=> Hypoxanthine [periplasm]
   Genes: WP_083688333.1

32. L-isoleucine transport via diffusion (extracellular to periplasm)
   L-Isoleucine [extracellular space] <=> L-Isoleucine [periplasm]
   Genes: WP_083688333.1

33. Indole transport via diffusion (extracellular to periplasm)
   Indole [extracellular space] <=> Indole [periplasm]

34. Inositol transport via diffusion (extracellular to periplasm)
   Myo-Inositol [extracellular space] <=> Myo-Inositol [periplasm]

35. Potassium transport via diffusion (extracellular to periplasm)
   Potassium [extracellular space] <=> Potassium [periplasm]
   Genes: WP_083688333.1

36. L-leucine transport via diffusion (extracellular to periplasm)
   L-Leucine [extracellular space] <=> L-Leucine [periplasm]
   Genes: WP_083688333.1

37. Methanol transport via diffusion (extracellular to periplasm)
   Methanol [extracellular space] <=> Methanol [periplasm]
   Genes: WP_083688333.1

38. Magnesium (Mg+2) transport via diffusion (extracellular to periplasm)
   Magnesium [extracellular space] <=> Magnesium [periplasm]
   Genes: WP_083688333.1

39. Manganese (Mn+2) transport via diffusion (extracellular to periplasm)
   Mn2+ [extracellular space] <=> Mn2+ [periplasm]
   Genes: WP_083688333.1

40. Nitrious oxide transport via diffusion (extracellular to periplasm)
   Nitrous oxide [extracellular space] <=> Nitrous oxide [periplasm]

41. Sodium transport via diffusion (extracellular to periplasm)
   Sodium [extracellular space] <=> Sodium [periplasm]
   Genes: WP_083688333.1

42. Ammonia transport via diffusion (extracellular to periplasm)
   Ammonium [extracellular space] <=> Ammonium [periplasm]
   Genes: WP_083688333.1 (can also be spontaneous)

43. Nickel transport via diffusion (extracellular to periplasm)
   Nickel [extracellular space] <=> Nickel [periplasm]
   Genes: WP_083688333.1

44. Nitrite transport via diffusion (extracellular to periplasm)
   Nitrite [extracellular space] <=> Nitrite [periplasm]
   Genes: WP_083688333.1

45. Nitrate transport via diffusion (extracellular to periplasm)
   Nitrate [extracellular space] <=> Nitrate [periplasm]
   Genes: WP_083688333.1

46. Octanoate transport via diffusion (extracellular to periplasm)
   Octanoate (n-C8:0) [extracellular space] <=> Octanoate (n-C8:0) [periplasm]

47. Phosphate transport via diffusion (extracellular to periplasm)
   Phosphate [extracellular space] <=> Phosphate [periplasm]
   Genes: WP_083688333.1

48. Propionate transport via diffusion
   Propionate (n-C3:0) [extracellular space] <=> Propionate (n-C3:0) [periplasm]
   Genes: WP_083688333.1

49. Pyruvate transport via diffusion (extracellular to periplasm)
   Pyruvate [extracellular space] <=> Pyruvate [periplasm]
   Genes: WP_083688333.1

50. Sulfate transport via diffusion (extracellular to periplasm)
   Sulfate [extracellular space] <=> Sulfate [periplasm]
   Genes: WP_083688333.1

51. D-tartrate transport via diffusion (extracellular to periplasm)
   D-tartrate [extracellular space] <=> D-tartrate [periplasm]

52. Trehalose transport via diffusion (extracellular to periplasm)
   Trehalose [extracellular space] <=> Trehalose [periplasm]

53. L-valine transport via diffusion (extracellular to periplasm)
   L-Valine [extracellular space] <=> L-Valine [periplasm]
   Genes: WP_083688333.1

54. Zinc (Zn+2) transport via diffusion (extracellular to periplasm)
   Zinc [extracellular space] <=> Zinc [periplasm]
   Genes: WP_083688333.1

Genes: WP_083688333.1, WP_076587211.1, WP_083688479.1

Subsystem: Transport, Outer Membrane Porin